DNA replication in Thermonema lapsum

Class: Genetic information processing. Proteins placed by automatic annotation (unreviewed entries).

Member: ribonucleoside-diphosphate reductase (EC 1.17.4.1). Genes: FHS56_001999 (A0A846MS95), FHS56_002168 (A0A846MT68)
  a 2'-deoxyribonucleoside 5'-diphosphate + [thioredoxin]-disulfide + H2O = a ribonucleoside 5'-diphosphate + [thioredoxin]-dithiol [RHEA:23252]
